Phytohormone action > cytokinin > conjugation and degradation > cytokinin dehydrogenase (CKX)
Lotus japonicus, MapMan bin assignment (MapMan store resource 543)

Identifier: 11.4.3.2
Parent bin: Phytohormone action > cytokinin > conjugation and degradation

Genes assigned to this bin (10):
lotjagi1g1v0423200, lotjagi1g1v0669700, lotjagi3g1v0117100, lotjagi3g1v0546100, lotjagi4g1v0309700, lotjagi4g1v0309900, lotjagi4g1v0310100, lotjagi5g1v0046100, lotjagi6g1v0231200, lotjagi6g1v0231300
